Organism: Lentzea albida. Proteins placed by automatic annotation (unreviewed entries).

Sub-pathway: (S)-ureidoglycolate from allantoate (aminidohydrolase route)
Step 1 of 1: allantoicase (EC 3.5.3.4). Genes: alc (SAMN04488000_106404, A0A1H9M3B9)
  allantoate + H2O = (S)-ureidoglycolate + urea [RHEA:11016]

Pathway: (S)-allantoin degradation (nitrogen metabolism) in Lentzea albida.
